Propanoate degradation in Pseudofrankia asymbiotica

Class: Organic acid metabolism. Proteins placed by automatic annotation (unreviewed entries).

Member: aconitate hydratase (EC 4.2.1.3). Genes: acnA (BL253_36640, A0A1V2HZG8)
  citrate = D-threo-isocitrate [RHEA:10336]
Member: methylisocitrate lyase (EC 4.1.3.30). Genes: BL253_21565 (A0A1V2I6W1)
  (2S,3R)-3-hydroxybutane-1,2,3-tricarboxylate = pyruvate + succinate [RHEA:16809]
Member: 3-isopropylmalate dehydratase (EC 4.2.1.33). Genes: leuC (BL253_10000, A0A1V2IDD4)
  (2R,3S)-3-isopropylmalate = (2S)-2-isopropylmalate [RHEA:32287]
